IMP biosynthesis via salvage pathway in Gemella haemolysans ATCC 10379

Class: Purine metabolism. Proteins placed by automatic annotation (unreviewed entries).

Sub-pathway: IMP from hypoxanthine
Step 1 of 1: hypoxanthine phosphoribosyltransferase (EC 2.4.2.8). Genes: hpt (GEMHA0001_0905, C5NVJ1)
  IMP + diphosphate = hypoxanthine + 5-phospho-alpha-D-ribose 1-diphosphate [RHEA:17973]
  GMP + diphosphate = guanine + 5-phospho-alpha-D-ribose 1-diphosphate [RHEA:25424]
